One subsystem of Gut microbiome atlas model msp_1479, a genome-scale metabolic model of unclassified Clostridium (metagenomic species pangenome msp_1479): 3 reactions.
The model file names no subsystems; reactions are grouped by the subsystem or pathway that their identifiers have in BiGG, VMH, KEGG or MetaCyc, so a group may be only a fragment of its pathway.

1. Indole-3-acetaldehyde:NAD+ oxidoreductase, EC 1.2.1.3
   H2O + NAD + Indoleacetaldehyde -> NADH + 2 H+ + Indoleacetate  (cytosol)

2. Indole-3-acetamide amidohydrolase, EC 3.5.1.4
   H2O + Indole-3-acetamide -> NH3 + Indoleacetate  (cytosol)

3. 5-Hydroxyindoleacetaldehyde:NAD+ oxidoreductase, EC 1.2.1.3
   H2O + NAD + 5-Hydroxyindoleacetaldehyde -> NADH + 2 H+ + 5-Hydroxyindoleacetate  (cytosol)

Subsystem: Tryptophan metabolism